Lipopolysaccharide biosynthesis in Marinospirillum alkaliphilum DSM 21637

Class: Bacterial outer membrane biogenesis. Proteins placed by automatic annotation (unreviewed entries).

Member: 3-deoxy-8-phosphooctulonate synthase (EC 2.5.1.55). Genes: kdsA (SAMN02745752_00858, A0A1K1V9X9)
  D-arabinose 5-phosphate + phosphoenolpyruvate + H2O = 3-deoxy-alpha-D-manno-2-octulosonate-8-phosphate + phosphate [RHEA:14053]
Member: Kdo2-lipid IVA acyltransferase (EC 2.3.1.241). Genes: lpxL (SAMN02745752_02005, A0A1K1XWP9)
  an alpha-Kdo-(2->4)-alpha-Kdo-(2->6)-lipid IVA + a fatty acyl-[ACP] = an alpha-Kdo-(2->4)-alpha-Kdo-(2->6)-(acyl)-lipid IVA + holo-[ACP] [RHEA:69396]
